1-deoxy-D-xylulose 5-phosphate biosynthesis in Microbacterium endophyticum

Class: Metabolic intermediate biosynthesis. Proteins placed by automatic annotation (unreviewed entries).

Sub-pathway: 1-deoxy-D-xylulose 5-phosphate from D-glyceraldehyde 3-phosphate and pyruvate
Step 1 of 1: 1-deoxy-D-xylulose-5-phosphate synthase (EC 2.2.1.7). Genes: dxs (FHX49_002575, A0A7W4V682)
  D-glyceraldehyde 3-phosphate + pyruvate + H(+) = 1-deoxy-D-xylulose 5-phosphate + CO2 [RHEA:12605]
